Flagellar assembly - Niveibacterium terrae
KEGG pathway ntb02040
Organism: Niveibacterium terrae (Prokaryotes > Bacteria > Betaproteobacteria > Niveibacterium)
Genes are placed on KEGG's reference pathway by orthology. The organism may not use every step.
Only part of this genome's gene assignments is listed here.
Class: Cellular Processes > Cell motility

[Genes]
  flgB (ACHFB9_08445): flagellar basal-body rod protein FlgB [K02387]
  flgC (ACHFB9_08450): flagellar basal-body rod protein FlgC [K02388]
  flgE (ACHFB9_08460): flagellar hook protein FlgE [K02390]
  flgG (ACHFB9_08470): flagellar basal-body rod protein FlgG [K02392]
  flgJ (ACHFB9_08485): peptidoglycan hydrolase FlgJ [K02395]
  flgK (ACHFB9_08490): flagellar hook-associated protein 1 [K02396]
  flgM (ACHFB9_08435): negative regulator of flagellin synthesis FlgM [K02398]
  ACHFB9_08430: flagella synthesis protein FlgN [K02399]
  flhA (ACHFB9_08400): flagellar biosynthesis protein FlhA [K02400]
  flhB (ACHFB9_08395): flagellar biosynthesis protein FlhB [K02401]
  flhC (ACHFB9_08105): flagellar transcriptional activator FlhC [K02402]
  flhD (ACHFB9_08100): flagellar transcriptional activator FlhD [K02403]
  fliD (ACHFB9_07385): flagellar hook-associated protein 2 [K02407]
  fliE (ACHFB9_08580): flagellar hook-basal body complex protein FliE [K02408]
  fliF (ACHFB9_08565): flagellar M-ring protein FliF [K02409]
  fliG (ACHFB9_08560): flagellar motor switch protein FliG [K02410]
  fliI (ACHFB9_08550): flagellum-specific ATP synthase [K02412; EC 7.4.2.8]
  fliL (ACHFB9_00810): flagellar basal body-associated protein FliL [K02415]
  fliM (ACHFB9_08530): flagellar motor switch protein FliM [K02416]
  fliP (ACHFB9_08515): flagellar biosynthesis protein FliP [K02419]
  fliQ (ACHFB9_08510): flagellar biosynthesis protein FliQ [K02420]
  fliR (ACHFB9_08505): flagellar biosynthesis protein FliR [K02421]
  fliS (ACHFB9_07380): flagellar secretion chaperone FliS [K02422]
  motD (ACHFB9_08425): flagellar motor protein MotD [K02557]
  rpoD (ACHFB9_03915): RNA polymerase primary sigma factor [K03086]
